Pathway: Renin secretion - Dasypus novemcinctus (nine-banded armadillo)
KEGG pathway dnm04924
Organism: Dasypus novemcinctus (nine-banded armadillo) (Eukaryotes > Animals > Mammals > other Eutheria)
Projected from a reference pathway through KEGG orthologs, so not all of it need apply to this organism.
Class: Organismal Systems > Endocrine system

The aspartyl-protease renin is the key regulator of the renin-angiotensin-aldosterone system, which is critically involved in extracellular fluid volume and blood pressure homeostasis of the body. Renin is synthesized, stored in, and released into circulation by the juxtaglomerular (JG) cells of the kidney. Secretion of renin from JG cells at the organ level is controlled by the four main mechanisms: the sympathetic nervous system, the local JG apparatus baroreflex, the macula densa mechanism, and several hormones acting locally within the JG apparatus. Renin secretion at the level of renal JG cells appears to be controlled mainly by classic second messengers, namely cAMP, cGMP, and free cytosolic calcium concentration. While cAMP generally stimulates renin release and the intracellular calcium concentration suppresses the exocytosis of renin, the effects of cGMP in the regulation of the renin system are more complex as it both may stimulate or inhibit renin release.

Interactions and regulation (reference wiring, genes placed by orthology):
- L-Adrenaline activates ADRB1/ADRB2/ADRB3.
- ADRB1/ADRB2/ADRB3 activates 101428152 [GNAS].
- 101428152 [GNAS] activates ADCY5/ADCY6.
- ADCY5/ADCY6 activates 3',5'-Cyclic AMP.
- 3',5'-Cyclic AMP activates PRKACB/PRKACA/101413809 [PKA].
- PRKACB/PRKACA/101413809 [PKA] activates CREB1 and KCNMA1.
- CREB1 induces expression of REN.
- L-Noradrenaline activates ADRB1/ADRB2/ADRB3.
- Prostaglandin E2 activates PTGER2/PTGER4.
- PTGER2/PTGER4 activates 101428152 [GNAS].
- Adenosine activates ADORA1.
- ADORA1 activates GNAI2/GNAI3/GNAI1.
- GNAI2/GNAI3/GNAI1 inhibits ADCY5/ADCY6.
- ADCYAP1 activates ADCYAP1R1.
- ADCYAP1R1 activates 101428152 [GNAS].
- AQP1 indirectly activates PTGER2/PTGER4.
- Calcium cation inhibits ADCY5/ADCY6.
- EDN1/EDN2/EDN3 activates EDNRA.
- EDNRA activates GNA11/101411610 [GNAQ].
- EDNRA inhibits KCNJ2.
- GNA11/101411610 [GNAQ] activates PLCB3 group (PLCB3, PLCB4, PLCB1, PLCB2).
- PLCB3 group activates D-myo-Inositol 1,4,5-trisphosphate.
- D-myo-Inositol 1,4,5-trisphosphate activates ITPR1/ITPR2/ITPR3.
- AGTR1 activates Angiotensin II.
- AGTR1 activates GNA11/101411610 [GNAQ].
- Calcium cation activates PDE1B/PDE1C/PDE1A and CALML4 group (CALML4, CALM2, CALM1, CALM3, 101430299 [CALM], 101437415 [CALM], 105744587 [CALM]).
- CALML4 group activates PPP3CC group (PPP3CC, PPP3CA, PPP3CB, PPP3R2).
- Nitric oxide activates GUCY1A1 group (GUCY1A1, GUCY1A2, GUCY1B1, 101424080 [GUCY1B]).
- GUCY1A1 group activates 3',5'-Cyclic GMP.
- 3',5'-Cyclic GMP inhibits PDE3A/PDE3B.
- NPPA activates NPR1.
- NPR1 activates 3',5'-Cyclic GMP.

Genes:
- CTSB (101422184): cathepsin B isoform X2 [K01363; EC 3.4.22.1]
- REN (101432688): renin [K01380; EC 3.4.23.15]
- CALML4 (101412843): calmodulin-like protein 4 isoform X2 [K02183]
- CALM2 (101416595): calmodulin-2 [K02183]
- CALM1 (101417995): calmodulin-1 [K02183]
- CALM3 (101426965): calmodulin-3 [K02183]
- 101430299: calmodulin-like [K02183]
- 101437415: calmodulin-like protein 3 [K02183]
- 105744587: calmodulin-like [K02183]
- ADRB1 (101443500): LOW QUALITY PROTEIN: beta-1 adrenergic receptor [K04141]
- ADRB2 (101431384): beta-2 adrenergic receptor [K04142]
- ADRB3 (101422800): beta-3 adrenergic receptor [K04143]
- AGTR1 (101437710): type-1 angiotensin II receptor [K04166]
- EDNRA (101445733): endothelin-1 receptor [K04197]
- PTGER2 (101410978): prostaglandin E2 receptor EP2 subtype [K04259]
- PTGER4 (101445371): prostaglandin E2 receptor EP4 subtype [K04261]
- ADORA1 (101432615): adenosine receptor A1 [K04265]
- 101413809: cAMP-dependent protein kinase type 2 [K04345; EC 2.7.11.11]
- PRKACB (101423692): LOW QUALITY PROTEIN: cAMP-dependent protein kinase catalytic subunit beta [K04345; EC 2.7.11.11]
- PRKACA (101445596): uncharacterized protein LOC101445596 [K04345; EC 2.7.11.11]
- PPP3CC (101420075): LOW QUALITY PROTEIN: serine/threonine-protein phosphatase 2B catalytic subunit gamma isoform [K04348; EC 3.1.3.16]
- PPP3CA (101427629): serine/threonine-protein phosphatase 2B catalytic subunit alpha isoform isoform X1 [K04348; EC 3.1.3.16]
- PPP3CB (101435854): serine/threonine-protein phosphatase 2B catalytic subunit beta isoform isoform X1 [K04348; EC 3.1.3.16]
- ADCYAP1R1 (101437293): pituitary adenylate cyclase-activating polypeptide type I receptor isoform X1 [K04587]
- GNAI2 (101426647): guanine nucleotide-binding protein G(i) subunit alpha-2 isoform X1 [K04630]
- GNAI3 (101441349): guanine nucleotide-binding protein G(k) subunit alpha [K04630]
- GNAI1 (101447951): guanine nucleotide-binding protein G(i) subunit alpha-1 isoform X2 [K04630]
- 101428152: guanine nucleotide-binding protein G(s) subunit alpha [K04632]
- 101411610: guanine nucleotide-binding protein G(q) subunit alpha [K04634]
- GNA11 (111765858): guanine nucleotide-binding protein G(q) subunit alpha [K04634]
- CACNA1C (101431301): voltage-dependent L-type calcium channel subunit alpha-1C isoform X9 [K04850]
- CACNA1D (101418484): LOW QUALITY PROTEIN: voltage-dependent L-type calcium channel subunit alpha-1D [K04851]
- CACNA1F (101421427): LOW QUALITY PROTEIN: voltage-dependent L-type calcium channel subunit alpha-1F [K04853]
- CACNA1S (101431251): voltage-dependent L-type calcium channel subunit alpha-1S isoform X1 [K04857]
- KCNMA1 (101436114): calcium-activated potassium channel subunit alpha-1 [K04936]
- ITPR1 (101429543): inositol 1,4,5-trisphosphate receptor type 1 [K04958]
- ITPR2 (101423325): inositol 1,4,5-trisphosphate receptor type 2 [K04959]
- ITPR3 (101425999): inositol 1,4,5-trisphosphate receptor type 3 [K04960]
- KCNJ2 (101426992): inward rectifier potassium channel 2 [K04996]
- CLCA1 (101424197): LOW QUALITY PROTEIN: calcium-activated chloride channel regulator 1 [K05027]
- CLCA2 (101423762): calcium-activated chloride channel regulator 2 [K05028]
- CLCA4 (101424649): LOW QUALITY PROTEIN: calcium-activated chloride channel regulator 4 [K05030]
- 101425100: calcium-activated chloride channel regulator 1-like [K05030]
- 101431711: calcium-activated chloride channel regulator 4 [K05030]
- EDN3 (101424607): endothelin-3 isoform X1 [K05227]
- ADCYAP1 (101444293): pituitary adenylate cyclase-activating polypeptide [K05262]
- PLCB3 (101413654): 1-phosphatidylinositol 4,5-bisphosphate phosphodiesterase beta-3 isoform X2 [K05858; EC 3.1.4.11]
- PLCB4 (101419878): LOW QUALITY PROTEIN: 1-phosphatidylinositol 4,5-bisphosphate phosphodiesterase beta-4 [K05858; EC 3.1.4.11]
- PLCB1 (101420315): 1-phosphatidylinositol 4,5-bisphosphate phosphodiesterase beta-1 isoform X1 [K05858; EC 3.1.4.11]
- PLCB2 (101427179): 1-phosphatidylinositol 4,5-bisphosphate phosphodiesterase beta-2 isoform X2 [K05858; EC 3.1.4.11]
- CREB1 (101434860): cyclic AMP-responsive element-binding protein 1 [K05870]
- PPP3R2 (101440970): calcineurin subunit B type 2 [K06268]
- ADCY5 (101417345): adenylate cyclase type 5 [K08045; EC 4.6.1.1]
- ADCY6 (101442950): adenylate cyclase type 6 [K08046; EC 4.6.1.1]
- AGT (101421064): angiotensinogen [K09821]
- AQP1 (101412862): aquaporin-1 [K09864]
- GUCY1A1 (101415948): guanylate cyclase soluble subunit alpha-3 [K12318; EC 4.6.1.2]
- GUCY1A2 (101422668): guanylate cyclase soluble subunit alpha-2 [K12318; EC 4.6.1.2]
- GUCY1B1 (101417247): guanylate cyclase soluble subunit beta-1 isoform X1 [K12319; EC 4.6.1.2]
- 101424080: guanylate cyclase soluble subunit beta-2-like [K12319; EC 4.6.1.2]
- NPR1 (101438701): LOW QUALITY PROTEIN: atrial natriuretic peptide receptor 1 [K12323; EC 4.6.1.2]
- NPPA (101427056): natriuretic peptides A [K12334]
- PDE3B (101440531): cGMP-inhibited 3',5'-cyclic phosphodiesterase B [K13296; EC 3.1.4.17]
- PDE1B (101418622): calcium/calmodulin-dependent 3',5'-cyclic nucleotide phosphodiesterase 1B isoform X1 [K13755; EC 3.1.4.17]
- PDE1C (101434900): calcium/calmodulin-dependent 3',5'-cyclic nucleotide phosphodiesterase 1C isoform X1 [K13755; EC 3.1.4.17]
- PDE1A (101443661): calcium/calmodulin-dependent 3',5'-cyclic nucleotide phosphodiesterase 1A isoform X1 [K13755; EC 3.1.4.17]
- ORAI1 (101446748): calcium release-activated calcium channel protein 1 [K16056]
- EDN1 (101440391): endothelin-1 [K16366]
- EDN2 (101428607): endothelin-2 [K16367]
- PDE3A (101427262): LOW QUALITY PROTEIN: cGMP-inhibited 3',5'-cyclic phosphodiesterase A [K19021; EC 3.1.4.17]
- PRKG2 (101439805): cGMP-dependent protein kinase 2 [K19477; EC 2.7.11.12]
